L-isoleucine biosynthesis in Sphingomonas paeninsulae

Class: Amino-acid biosynthesis. Proteins placed by automatic annotation (unreviewed entries).

Sub-pathway: L-isoleucine from 2-oxobutanoate
Step 1 of 4: acetolactate synthase (EC 2.2.1.6). Genes: D3Y57_19780 (A0A494TPM9), ilvN (D3Y57_19775, A0A494TRM2)
  2 pyruvate + H(+) = (2S)-2-acetolactate + CO2 [RHEA:25249]
Step 2 of 4: ketol-acid reductoisomerase (NADP(+)) (EC 1.1.1.86); ketol-acid reductoisomerase [NAD(P)(+)] (EC 1.1.1.383). Genes: ilvC (D3Y57_19770, A0A494TJR3)
  (2R)-2,3-dihydroxy-3-methylbutanoate + NADP(+) = (2S)-2-acetolactate + NADPH + H(+) [RHEA:22068]
  (2R,3R)-2,3-dihydroxy-3-methylpentanoate + NADP(+) = (S)-2-ethyl-2-hydroxy-3-oxobutanoate + NADPH + H(+) [RHEA:13493]
Step 3 of 4: dihydroxy-acid dehydratase (EC 4.2.1.9). Genes: ilvD (D3Y57_18475, A0A494TM58)
  (2R,3R)-2,3-dihydroxy-3-methylpentanoate = (S)-3-methyl-2-oxopentanoate + H2O [RHEA:27694]
  (2R)-2,3-dihydroxy-3-methylbutanoate = 3-methyl-2-oxobutanoate + H2O [RHEA:24809]
Step 4 of 4: branched-chain-amino-acid transaminase (EC 2.6.1.42). Genes: D3Y57_08205 (A0A494TJM9)
  L-leucine + 2-oxoglutarate = 4-methyl-2-oxopentanoate + L-glutamate [RHEA:18321]
  L-valine + 2-oxoglutarate = 3-methyl-2-oxobutanoate + L-glutamate [RHEA:24813]
  L-isoleucine + 2-oxoglutarate = (S)-3-methyl-2-oxopentanoate + L-glutamate [RHEA:24801]
